A KEGG organism pathway
Organism: Staphylococcus halotolerans (Prokaryotes > Bacteria > Bacilli > Staphylococcus)
Genes are placed on KEGG's reference pathway by orthology. The organism may not use every step.
Only part of this genome's gene assignments is listed here.

Reactions
NADP+ => NADPH. Isocitrate + NADP+ <=> 2-Oxoglutarate + CO2 + NADPH + H+ (R00267, EC 1.1.1.42). Catalysed by isocitrate dehydrogenase: icd (AAB980_001315).
NADP+ => NADPH. 6-Phospho-D-gluconate + NADP+ <=> D-Ribulose 5-phosphate + CO2 + NADPH + H+ (R01528, EC 1.1.1.44). Catalysed by 6-phosphogluconate dehydrogenase: gndA (AAB980_002200).
NADP+ => NADPH. beta-D-Glucose 6-phosphate + NADP+ <=> D-Glucono-1,5-lactone 6-phosphate + NADPH + H+ (R02736, EC 1.1.1.363, 1.1.1.49). Catalysed by glucose-6-phosphate 1-dehydrogenase: zwf (AAB980_002225).

This pathway is Glutathione metabolism - Staphylococcus halotolerans.
KEGG pathway stam00480
Class: Metabolism > Metabolism of other amino acids
